Organism: Magnolia biondii
Source: MapMan bin assignment (PLAZA 5.0)

Subunit alpha (1):
MBI12_g29752_MAGBIO

Subunit beta (1):
MBI08_g05384_MAGBIO

Subunit gamma (2):
MBI10_g10239_MAGBIO MBI19_g25007_MAGBIO

Subunit delta (1):
MBI06_g36483_MAGBIO

Subunit epsilon (1):
MBI10_g17801_MAGBIO

Subunit zeta (1):
MBI10_g05705_MAGBIO

Subunit eta (1):
MBI08_g21308_MAGBIO

MapMan bin: Cytoskeleton organisation > actin and tubulin folding > CCT chaperonin folding complex
Identifier: 20.3.1
Parent bin: Cytoskeleton organisation > actin and tubulin folding
Child terms with annotated genes: Cytoskeleton organisation > actin and tubulin folding > CCT chaperonin folding complex > subunit alpha (CCT1) (1); Cytoskeleton organisation > actin and tubulin folding > CCT chaperonin folding complex > subunit beta (CCT2) (1); Cytoskeleton organisation > actin and tubulin folding > CCT chaperonin folding complex > subunit gamma (CCT3) (2); Cytoskeleton organisation > actin and tubulin folding > CCT chaperonin folding complex > subunit delta (CCT4) (1); Cytoskeleton organisation > actin and tubulin folding > CCT chaperonin folding complex > subunit epsilon (CCT5) (1); Cytoskeleton organisation > actin and tubulin folding > CCT chaperonin folding complex > subunit zeta (CCT6) (1); Cytoskeleton organisation > actin and tubulin folding > CCT chaperonin folding complex > subunit eta (CCT7) (1)
